One subsystem of Gut microbiome atlas model msp_1582, a genome-scale metabolic model of unclassified Butyricimonas (metagenomic species pangenome msp_1582): 13 reactions.
The model file names no subsystems; reactions are grouped by the subsystem or pathway that their identifiers have in BiGG, VMH, KEGG or MetaCyc, so a group may be only a fragment of its pathway.

1. 4-Hydroxyphenylacetaldehyde:NAD+ oxidoreductase, EC 1.2.1.5, 1.2.1.29, 1.2.1.53
   H2O + NAD + 4-Hydroxyphenylacetaldehyde -> NADH + 2 H+ + 4-Hydroxyphenylacetate  (cytosol)

2. 4-Hydroxyphenylacetate:CoA ligase (AMP-forming), EC 6.2.1.30, 6.2.1.-
   ATP + CoA + H+ + 4-Hydroxyphenylacetate -> PPi + AMP + 4-Hydroxyphenylacetyl-CoA  (cytosol)

3. 4-Hydroxyphenylacetaldehyde:NADP+ oxidoreductase, EC 1.2.1.5
   H2O + NADP + 4-Hydroxyphenylacetaldehyde -> NADPH + 2 H+ + 4-Hydroxyphenylacetate  (cytosol)

4. 3,4-Dihydroxyphenylacetaldehyde:NAD+ oxidoreductase, EC 1.2.1.5, 1.2.1.29
   H2O + NAD + Protocatechuatealdehyde -> NADH + 2 H+ + Homoprotocatechuate  (cytosol)

5. 3,4-Dihydroxyphenylacetaldehyde:NADP+ oxidoreductase, EC 1.2.1.5
   H2O + NADP + Protocatechuatealdehyde -> NADPH + 2 H+ + Homoprotocatechuate  (cytosol)

6. 5-carboxymethyl-2-hydroxymuconic-semialdehyde:NAD+ oxidoreductase, EC 1.2.1.45, 1.2.1.60
   H2O + NAD + 5-Carboxymethyl-2-hydroxymuconic semialdehyde -> NADH + 2 H+ + 5-Carboxymethyl-2-hydroxymuconate  (cytosol)

7. 5-Carboxymethyl-2-hydroxymuconic-semialdehyde:NADP+ oxidoreductase, EC 1.2.1.45
   H2O + NADP + 5-Carboxymethyl-2-hydroxymuconic semialdehyde -> NADPH + 2 H+ + 5-Carboxymethyl-2-hydroxymuconate  (cytosol)

8. 3,4-Dihydroxymandelaldehyde:NAD+ oxidoreductase, EC 1.2.1.5
   H2O + NAD + 3,4-Dihydroxymandelaldehyde -> NADH + 2 H+ + Dihydroxymandelic acid  (cytosol)

9. 3,4-Dihydroxymandelaldehyde:NADP+ oxidoreductase, EC 1.2.1.5
   H2O + NADP + 3,4-Dihydroxymandelaldehyde -> NADPH + 2 H+ + Dihydroxymandelic acid  (cytosol)

10. 3-Methoxy-4-hydroxyphenylacetaldehyde:NAD+ oxidoreductase, EC 1.2.1.5
   H2O + NAD + 3-Methoxy-4-hydroxyphenylacetaldehyde -> NADH + 2 H+ + Homovanillate  (cytosol)

11. 3-Methoxy-4-hydroxyphenylacetaldehyde:NADP+ oxidoreductase, EC 1.2.1.5
   H2O + NADP + 3-Methoxy-4-hydroxyphenylacetaldehyde -> NADPH + 2 H+ + Homovanillate  (cytosol)

12. 3-Methoxy-4-hydroxyphenylglycolaldehyde:NAD+ oxidoreductase, EC 1.2.1.5
   H2O + NAD + 3-Methoxy-4-hydroxyphenylglycolaldehyde -> NADH + 2 H+ + Vanillylmandelic acid  (cytosol)

13. 3-Methoxy-4-hydroxyphenylglycolaldehyde:NADP+ oxidoreductase, EC 1.2.1.5
   H2O + NADP + 3-Methoxy-4-hydroxyphenylglycolaldehyde -> NADPH + 2 H+ + Vanillylmandelic acid  (cytosol)

Subsystem: Tyrosine metabolism